EMBL GEMs Lampropedia hyalina DSM 16112: Phosphate and sulfur
Organism: Lampropedia hyalina DSM 16112
8 reactions and 2 genes.
The model file names no subsystems; reactions are grouped by the subsystem or pathway that their identifiers have in BiGG, VMH, KEGG or MetaCyc, so a group may be only a fragment of its pathway.

1. FMN dependent monooxygenase  ethanesulfonate
   O2 + Ethanesulfonate + Flavin mononucleotide reduced => Acetaldehyde + FMN + H+ + H2O + Sulfite  (cytosol)
   Genes: WP_073357031.1

2. Sulfite reductase  NADPH2, EC 1.8.1.2
   4 H+ + 3 NADPH + Sulfite => 3 H2O + Hydrogen sulfide + 3 NADP+  (cytosol)
   Genes: WP_073356976.1

3. FmnRD dependent monooxygenase  methanesulfonate
   Methanesulfonate + O2 + Flavin mononucleotide reduced => Formaldehyde + FMN + H+ + H2O + Sulfite  (cytosol)
   Genes: WP_073357031.1

4. FMN dependent monooxygenase  butanesulfonate
   O2 + Butanesulfonate + Flavin mononucleotide reduced => Butanal + FMN + H+ + H2O + Sulfite  (cytosol)
   Genes: WP_073357031.1

5. FMN dependent monooxygenase  hexanesulfonate
   O2 + Flavin mononucleotide reduced + Hexanesulfonate => FMN + H+ + H2O + Sulfite + Hexanal  (cytosol)
   Genes: WP_073357031.1

6. FMN dependent monooxygenase  taurine
   O2 + Taurine + Flavin mononucleotide reduced => FMN + H+ + H2O + Sulfite + Aminoacetaldehyde  (cytosol)
   Genes: WP_073357031.1

7. FMN dependent monooxygenase  sulfoacetate
   O2 + Flavin mononucleotide reduced + Sulfoacetate => FMN + Glyoxylate + H+ + H2O + Sulfite  (cytosol)
   Genes: WP_073357031.1

8. FMN dependent monooxygenase  isethionate
   O2 + Flavin mononucleotide reduced + Isethionate => FMN + Glycolaldehyde + H+ + H2O + Sulfite  (cytosol)
   Genes: WP_073357031.1